A KEGG organism pathway
Organism: Mycobacterium canettii CIPT 140070017 (Prokaryotes > Bacteria > Actinomycetota > Mycobacterium)
Genes are placed on KEGG's reference pathway by orthology. The organism may not use every step.

[Reactions]
* D-Glucose 1-phosphate => dTDP-glucose. dTTP + D-Glucose 1-phosphate <=> Diphosphate + dTDP-glucose (R02328, EC 2.7.7.24). Catalysed by glucose-1-phosphate thymidylyltransferase: rmlA (BN45_10365).
* dTDP-glucose => dTDP-4-oxo-6-deoxy-D-glucose. dTDP-glucose <=> dTDP-4-oxo-6-deoxy-D-glucose + H2O (R06513, EC 4.2.1.46). Catalysed by dTDP-glucose 4,6-dehydratase: rfbB (BN45_110146), rmlB (BN45_70121).

[Compounds on the reference map, across all species]
D-Glucose 1-phosphate; dTDP-glucose; dTDP-4-amino-4,6-dideoxy-D-glucose; Acarbose; dTDP-4-oxo-6-deoxy-D-glucose; Validamycin A; 2-epi-5-epi-Valiolone; 2-epi-5-epi-Valiolone 7-phosphate; 5-epi-Valiolone 7-phosphate; 5-epi-Valiolone; 2-Keto-5-epi-valiolone; Valienone; Valienone 7-phosphate; Salbostatin; Cetoniacytone A; Validoxylamine A; alpha-D-Sedoheptulopyranose 7-phosphate; Acarbose 7IV-phosphate; 5-epi-Valiolol 7-phosphate; 1-epi-Valienol 7-phosphate; 1,7-Diphospho-1-epi-valienol; NDP-1-epi-valienol 7-phosphate; dTDP-acarviose-7-phosphate; 1-epi-Valienol 1-phosphate; NDP-1-epi-valienol; Salbostatin 6'-phosphate; Validamine 7-phosphate; Validone 7-phosphate; Validoxylamine A 7'-phosphate; 2-Amino-5-epi-valiolone; 2-Aminovalienone; Cetoniacytone B; Validamycin B; Valienol 1-phosphate; GDP-valienol; Valienol 7-phosphate

Name of this pathway: Acarbose and validamycin biosynthesis - Mycobacterium canettii CIPT 140070017
KEGG pathway mcz00525
Class: Metabolism > Biosynthesis of other secondary metabolites

[Related pathways]
* Pentose phosphate pathway; Amino sugar and nucleotide sugar metabolism
